EMBL GEMs Lutibacter agarilyticus DSM 29150: Pyruvate metabolism
Organism: Lutibacter agarilyticus DSM 29150
8 reactions and 11 genes.
The model file names no subsystems; reactions are grouped by the subsystem or pathway that their identifiers have in BiGG, VMH, KEGG or MetaCyc, so a group may be only a fragment of its pathway.

reaction | equation | compartment | EC | gene rule | PMID
ACKr: Acetate kinase | Acetate + ATP <=> Acetyl phosphate + ADP | cytosol | 2.7.2.15 | WP_089381147.1 | -
PTAr: Phosphotransacetylase | Acetyl-CoA + Phosphate <=> Acetyl phosphate + Coenzyme A | cytosol | 2.3.1.8 | WP_089381148.1 | -
ACS: Acetyl-CoA synthetase | Acetate + ATP + Coenzyme A => Acetyl-CoA + AMP + Diphosphate | cytosol | 6.2.1.1 | WP_089380360.1 or WP_089382903.1 | -
ALCD2x: Alcohol dehydrogenase (ethanol) | Ethanol + Nicotinamide adenine dinucleotide <=> Acetaldehyde + H+ + Nicotinamide adenine dinucleotide - reduced | cytosol | 1.1.1.71 | WP_089379787.1 or WP_089380615.1 or WP_089382577.1 | -
LALDO: D-Lactaldehyde NAD+ oxidoreductase (glutathione-formylating) | Reduced glutathione + D-Lactaldehyde + Nicotinamide adenine dinucleotide <=> H+ + (R)-S-Lactoylglutathione + Nicotinamide adenine dinucleotide - reduced | cytosol | - | WP_089379787.1 | -
OAADC: Oxaloacetate decarboxylase | H+ + Oxaloacetate => CO2 + Pyruvate | cytosol | 4.1.1.3 | WP_089382844.1 | -
PFL: Pyruvate formate lyase | Coenzyme A + Pyruvate => Acetyl-CoA + Formate | cytosol | 2.3.1.54 | WP_089381805.1 or (WP_089381805.1 and WP_089381806.1) | -
POR5: Pyruvate synthase | Coenzyme A + 2 Flavodoxin semi oxidized + Pyruvate => Acetyl-CoA + CO2 + 2 Flavodoxin reduced + H+ | cytosol | - | WP_089382673.1 | -

Genes: WP_089381147.1, WP_089380360.1, WP_089382903.1, WP_089379787.1, WP_089380615.1, WP_089382577.1, WP_089382844.1, WP_089381805.1, WP_089381806.1, WP_089382673.1, WP_089381148.1